Pathway: Autophagy - other - Aspergillus fumigatus
KEGG pathway afm04136
Organism: Aspergillus fumigatus (Eukaryotes > Fungi > Ascomycetes > Eurotiomycetes)
Derived from the reference map by orthology, which does not show that the pathway is active here.
Class: Cellular Processes > Transport and catabolism

## Interactions and regulation (reference wiring, genes placed by orthology)
* Key: -> activation, -| inhibition, => induced expression, =| repressed expression, --- binding, -+- dissociation, ..> indirect effect, -/- lost interaction, ... state change.
* AFUA_2G02510 [RAPTOR] --- AFUA_2G10270 [MTOR]
* AFUA_2G10270 [MTOR] --- AFUA_1G09560 [MLST8]
* the complex of AFUA_2G02510 [RAPTOR] + AFUA_2G10270 [MTOR] + AFUA_1G09560 [MLST8] -| the complex of AFUA_4G09050 [ULK2] + AFUA_2G04770 [ATG13] + AFUA_3G11590 [ATG11] + AFUA_5G06310 [ATG101] (phosphorylation)
* the complex of AFUA_2G02510 [RAPTOR] + AFUA_2G10270 [MTOR] + AFUA_1G09560 [MLST8] -> AFUA_5G11780 [IGBP1]
* AFUA_5G11780 [IGBP1] -> AFUA_6G10830 [PPP2C]
* AFUA_6G10830 [PPP2C] -| the complex of AFUA_4G09050 [ULK2] + AFUA_2G04770 [ATG13] + AFUA_3G11590 [ATG11] + AFUA_5G06310 [ATG101] (dephosphorylation)
* AFUA_4G09050 [ULK2] -> AFUA_2G04770 [ATG13]
* AFUA_2G04770 [ATG13] --- AFUA_5G06310 [ATG101]; AFUA_3G11590 [ATG11]
* AFUA_3G11590 [ATG11] --- AFUA_5G06310 [ATG101]
* AFUA_5G08670 [PIK3C3] -> 1-Phosphatidyl-D-myo-inositol (phosphorylation)
* AFUA_6G07040 [ATG5] --- AFUA_6G09165 [ATG12]
* the complex of AFUA_6G09165 [ATG12] + AFUA_6G07040 [ATG5] -> AFUA_1G07470 [GABARAP] (indirect effect)
* the complex of AFUA_6G09165 [ATG12] + AFUA_6G07040 [ATG5] -> AFUA_5G08170 [ATG3]
* AFUA_5G08170 [ATG3] -> AFUA_1G07470 [GABARAP]
* AFUA_3G05340 [ATG4] -> AFUA_1G07470 [GABARAP]
* AFUA_3G05340 [ATG4] -| the complex of AFUA_1G07470 [GABARAP] + Phosphatidylethanolamine
* AFUA_2G06250 [ATG7] -> AFUA_6G09165 [ATG12]; AFUA_1G07470 [GABARAP]

## Genes
* AFUA_2G02510: TORC1 growth control complex subunit Kog1 [K07204]
* AFUA_2G10270: TOR pathway phosphatidylinositol 3-kinase TorA, putative [K07203; EC 2.7.11.1]
* AFUA_1G09560: protein transport protein (LST8) [K08266]
* AFUA_4G09050: serine/threonine protein kinase (Pdd7p) [K08269; EC 2.7.11.1]
* AFUA_2G04770: autophagy protein Atg13 [K08331]
* AFUA_5G06310: hypothetical protein [K19730]
* AFUA_3G11590: Taz1-interacting factor 1 (TAF1) [K08330]
* AFUA_5G11780: TOR signalling pathway regulator (TapA) [K17606]
* AFUA_6G10830: protein phosphatase 2A catalytic subunit Pph21, putative [K04382; EC 3.1.3.16]
* AFUA_6G12350: autophagy protein Apg9 [K17907]
* AFUA_6G13200: autophagy regulatory protein Atg2 [K17906]
* AFUA_5G11660: protein-vacuolar targeting protein Atg18 [K17908]
* AFUA_8G05170: autophagy protein Apg6 [K08334]
* AFUA_5G08670: phosphoinositide 3-kinase [K00914; EC 2.7.1.137]
* AFUA_6G11190: protein kinase (VPS15) [K08333; EC 2.7.11.1]
* AFUA_6G09165: autophagy protein Apg12 [K08336]
* AFUA_6G07040: autophagy protein Apg5 [K08339]
* AFUA_2G06250: autophagy ubiquitin-activating enzyme ApgG [K08337]
* AFUA_5G08170: autophagocytosis protein Aut1 [K08343]
* AFUA_1G07470: autophagic death protein Aut7/IDI-7 [K08341]
* AFUA_3G05340: autophagy cysteine endopeptidase Atg4 [K08342; EC 3.4.22.-]
